Pyruvate metabolism in Borreliella spielmanii A14S
Subsystem of EMBL GEMs Borreliella spielmanii A14S, a genome-scale metabolic model of Borreliella spielmanii A14S. It holds 4 reactions and 2 genes.
The model file names no subsystems; reactions are grouped by the subsystem or pathway that their identifiers have in BiGG, VMH, KEGG or MetaCyc, so a group may be only a fragment of its pathway.

1. Acetate kinase (ACKr), EC 2.7.2.15
   Acetate + ATP <=> Acetyl phosphate + ADP  (cytosol)
   Genes: WP_006433792.1

2. Phosphotransacetylase (PTAr), EC 2.3.1.8
   Acetyl-CoA + Phosphate <=> Acetyl phosphate + Coenzyme A  (cytosol)
   Genes: WP_006433935.1

3. Lactate racemase (LacR), EC 5.1.2.1
   L-Lactate <=> D-Lactate  (cytosol)

4. Succinyl-CoA:acetate CoA transferase (SUCOAACTr), EC 2.8.3.18
   Acetate + Succinyl-CoA <=> Acetyl-CoA + Succinate  (cytosol)